L-leucine biosynthesis in Capillibacterium thermochitinicola

Class: Amino-acid biosynthesis. Proteins placed by automatic annotation (unreviewed entries).

Sub-pathway: L-leucine from 3-methyl-2-oxobutanoate
Step 1 of 4: 2-isopropylmalate synthase (EC 2.3.3.13). Genes: leuA (G5B42_01315, A0A8J6HYG3)
  3-methyl-2-oxobutanoate + acetyl-CoA + H2O = (2S)-2-isopropylmalate + CoA + H(+) [RHEA:21524]
Step 2 of 4: 3-isopropylmalate dehydratase (EC 4.2.1.33). Genes: leuD (G5B42_03930, A0A8J6LIJ2), leuD (G5B42_01330, A0A8J6LLK3), leuC (G5B42_01325, A0A8J6LRK3), leuC (G5B42_03935, A0A8J6LRZ1)
  (2R,3S)-3-isopropylmalate = (2S)-2-isopropylmalate [RHEA:32287]
Step 3 of 4: 3-isopropylmalate dehydrogenase (EC 1.1.1.85). Genes: leuB (G5B42_01335, A0A8J6LL93)
  (2R,3S)-3-isopropylmalate + NAD(+) = 4-methyl-2-oxopentanoate + CO2 + NADH [RHEA:32271]
Step 4 of 4: branched-chain-amino-acid transaminase (EC 2.6.1.42). Genes: ilvE (G5B42_08425, A0A8J6LN50)
  L-isoleucine + 2-oxoglutarate = (S)-3-methyl-2-oxopentanoate + L-glutamate [RHEA:24801]
  L-leucine + 2-oxoglutarate = 4-methyl-2-oxopentanoate + L-glutamate [RHEA:18321]
  L-valine + 2-oxoglutarate = 3-methyl-2-oxobutanoate + L-glutamate [RHEA:24813]
